L-cysteine biosynthesis in Glacieibacterium frigidum

Class: Amino-acid biosynthesis. Proteins placed by automatic annotation (unreviewed entries).

Sub-pathway: L-cysteine from L-serine
Step 2 of 2: cysteine synthase (EC 2.5.1.47). Genes: cysK (FMM06_07200, A0A552UI55)
  O-acetyl-L-serine + hydrogen sulfide = L-cysteine + acetate [RHEA:14829]
